O-Antigen repeat unit biosynthesis - Brucella anthropi OAB
KEGG pathway oah00542
Organism: Brucella anthropi OAB (Prokaryotes > Bacteria > Alphaproteobacteria > Brucella)
Projected from a reference pathway through KEGG orthologs, so not all of it need apply to this organism.
Class: Metabolism > Glycan biosynthesis and metabolism

O-antigen is a repetitive glycan polymer synthesized as the most variable part in the lipopolysaccharide (LPS) biosynthesis (map00541). Structural diversity of O-antigen repeat units results from genetic diversity as summarized here for completely sequenced Escherichia coli genomes, many of which are for pathogenic strains.

Genes:
  DR92_3107: glycosyl transferase 4 family protein [K02851; EC 2.7.8.33, 2.7.8.35]
